GMP biosynthesis in Neosynechococcus sphagnicola sy1

Class: Purine metabolism. Proteins placed by automatic annotation (unreviewed entries).

Sub-pathway: GMP from XMP (L-Gln route)
Step 1 of 1: GMP synthase (glutamine-hydrolyzing) (EC 6.3.5.2). Genes: guaA (DO97_04200, A0A098TKU5)
  XMP + L-glutamine + ATP + H2O = GMP + L-glutamate + AMP + diphosphate + 2 H(+) [RHEA:11680]
